CDP-diacylglycerol biosynthesis in Tyto alba

Class: Phospholipid metabolism. Proteins placed by automatic annotation (unreviewed entries).

Sub-pathway: CDP-diacylglycerol from sn-glycerol 3-phosphate
Step 1 of 3: glycerol-3-phosphate 1-O-acyltransferase (EC 2.3.1.15). Genes: N341_07110 (A0A093H460)
  sn-glycerol 3-phosphate + an acyl-CoA = a 1-acyl-sn-glycero-3-phosphate + CoA [RHEA:15325]
  sn-glycerol 3-phosphate + hexadecanoyl-CoA = 1-hexadecanoyl-sn-glycero-3-phosphate + CoA [RHEA:35723]
  sn-glycerol 3-phosphate + (9Z)-octadecenoyl-CoA = 1-(9Z-octadecenoyl)-sn-glycero-3-phosphate + CoA [RHEA:37199]
  (9Z,12Z)-octadecadienoyl-CoA + sn-glycerol 3-phosphate = 1-(9Z,12Z)-octadecadienoyl-sn-glycero-3-phosphate + CoA [RHEA:37203]
  dodecanoyl-CoA + sn-glycerol 3-phosphate = 1-dodecanoyl-sn-glycerol 3-phosphate + CoA [RHEA:35727]
  sn-glycerol 3-phosphate + octadecanoyl-CoA = 1-octadecanoyl-sn-glycero-3-phosphate + CoA [RHEA:37195]
  1-acyl-sn-glycero-3-phospho-(1'-sn-glycerol) + an acyl-CoA = a 1,2-diacyl-sn-glycero-3-phospho-(1'-sn-glycerol) + CoA [RHEA:33203]
Step 3 of 3: phosphatidate cytidylyltransferase (EC 2.7.7.41). Genes: N341_06363 (A0A093F4F7)
  a 1,2-diacyl-sn-glycero-3-phosphate + CTP + H(+) = a CDP-1,2-diacyl-sn-glycerol + diphosphate [RHEA:16229]
  1,2-di-(5Z,8Z,11Z,14Z)-eicosatetraenoyl-sn-glycero-3-phosphate + CTP + H(+) = 1,2-di-(5Z,8Z,11Z,14Z-eicosatetraenoyl)-sn-glycero-3-cytidine-5'-diphosphate + diphosphate [RHEA:45656]
  1-octadecanoyl-2-(5Z,8Z,11Z,14Z-eicosatetraenoyl)-sn-glycero-3-phosphate + CTP + H(+) = 1-octadecanoyl-2-(5Z,8Z,11Z,14Z-eicosatetraenoyl)-sn-glycero-3-cytidine-5'-diphosphate + diphosphate [RHEA:45648]
  1,2-di-(9Z,12Z-octadecadienoyl)-sn-glycero-3-phosphate + CTP + H(+) = 1,2-di-(9Z,12Z-octadecadienoyl)-sn-glycero-3-cytidine-5'-diphosphate + diphosphate [RHEA:45672]
  1-octadecanoyl-2-(9Z,12Z-octadecadienoyl)-sn-glycero-3-phosphate + CTP + H(+) = 1-octadecanoyl-2-(9Z,12Z-octadecadienoyl)-sn-glycero-3-cytidine-5'-diphosphate + diphosphate [RHEA:45660]
  1-octadecanoyl-2-(4Z,7Z,10Z,13Z,16Z,19Z-docosahexaenoyl)-sn-glycero-3-phosphate + CTP + H(+) = 1-octadecanoyl-2-(4Z,7Z,10Z,13Z,16Z,19Z-docosahexaenoyl)-sn-glycero-3-cytidine-5'-diphosphate + diphosphate [RHEA:45668]
  1,2-di-(9Z-octadecenoyl)-sn-glycero-3-phosphate + CTP + H(+) = 1,2-di-(9Z-octadecenoyl)-sn-glycero-3-cytidine-5'-diphosphate + diphosphate [RHEA:45676]
  1-hexadecanoyl-2-(5Z,8Z,11Z,14Z-eicosatetraenoyl)-sn-glycero-3-phosphate + CTP + H(+) = 1-hexadecanoyl-2-(5Z,8Z,11Z,14Z-eicosatetraenoyl)-sn-glycero-3-cytidine-5'-diphosphate + diphosphate [RHEA:45652]
  1-octadecanoyl-2-(9Z-octadecenoyl)-sn-glycero-3-phosphate + CTP + H(+) = 1-octadecanoyl-2-(9Z-octadecenoyl)-sn-glycero-3-cytidine-5'-diphosphate + diphosphate [RHEA:45664]
Step 3 of 3: phosphatidate cytidylyltransferase (EC 2.7.7.41). Genes: N341_02536 (A0A093FRR4)
  a 1,2-diacyl-sn-glycero-3-phosphate + CTP + H(+) = a CDP-1,2-diacyl-sn-glycerol + diphosphate [RHEA:16229]
  1-octadecanoyl-2-(9Z-octadecenoyl)-sn-glycero-3-phosphate + CTP + H(+) = 1-octadecanoyl-2-(9Z-octadecenoyl)-sn-glycero-3-cytidine-5'-diphosphate + diphosphate [RHEA:45664]
  1,2-di-(9Z,12Z-octadecadienoyl)-sn-glycero-3-phosphate + CTP + H(+) = 1,2-di-(9Z,12Z-octadecadienoyl)-sn-glycero-3-cytidine-5'-diphosphate + diphosphate [RHEA:45672]
  1-octadecanoyl-2-(9Z,12Z-octadecadienoyl)-sn-glycero-3-phosphate + CTP + H(+) = 1-octadecanoyl-2-(9Z,12Z-octadecadienoyl)-sn-glycero-3-cytidine-5'-diphosphate + diphosphate [RHEA:45660]
  1-octadecanoyl-2-(5Z,8Z,11Z,14Z-eicosatetraenoyl)-sn-glycero-3-phosphate + CTP + H(+) = 1-octadecanoyl-2-(5Z,8Z,11Z,14Z-eicosatetraenoyl)-sn-glycero-3-cytidine-5'-diphosphate + diphosphate [RHEA:45648]
  1,2-di-(5Z,8Z,11Z,14Z)-eicosatetraenoyl-sn-glycero-3-phosphate + CTP + H(+) = 1,2-di-(5Z,8Z,11Z,14Z-eicosatetraenoyl)-sn-glycero-3-cytidine-5'-diphosphate + diphosphate [RHEA:45656]
  1,2-di-(9Z-octadecenoyl)-sn-glycero-3-phosphate + CTP + H(+) = 1,2-di-(9Z-octadecenoyl)-sn-glycero-3-cytidine-5'-diphosphate + diphosphate [RHEA:45676]
  1-hexadecanoyl-2-(5Z,8Z,11Z,14Z-eicosatetraenoyl)-sn-glycero-3-phosphate + CTP + H(+) = 1-hexadecanoyl-2-(5Z,8Z,11Z,14Z-eicosatetraenoyl)-sn-glycero-3-cytidine-5'-diphosphate + diphosphate [RHEA:45652]
  1-octadecanoyl-2-(4Z,7Z,10Z,13Z,16Z,19Z-docosahexaenoyl)-sn-glycero-3-phosphate + CTP + H(+) = 1-octadecanoyl-2-(4Z,7Z,10Z,13Z,16Z,19Z-docosahexaenoyl)-sn-glycero-3-cytidine-5'-diphosphate + diphosphate [RHEA:45668]

Not placed at a step:
Other members. Genes: N341_07075 (A0A093HU80)
